Migut.L01068 targets
Mimulus guttatus, PlantRegMap

Method: promoter motif matches that lie in conserved elements or pass the FunTFBS conservation filter

Targets with a functional binding site (FunTFBS) (744):
Migut.D01778, Migut.M00043, Migut.C00978, Migut.D02291, Migut.D00419, Migut.N01466, Migut.E01788, Migut.D02303, Migut.E00879, Migut.F01715, Migut.D01957, Migut.E00441, Migut.E00706, Migut.H02318, Migut.J00272, Migut.H01341, Migut.E01685, Migut.L01394, Migut.D00287, Migut.E00302, Migut.M00517, Migut.A00518, Migut.D02435, Migut.I00849, Migut.G00442,
Migut.O00244, Migut.F01983, Migut.C01106, Migut.M01482, Migut.C01056, Migut.D02145, Migut.H02460, Migut.L01086, Migut.D01060, Migut.H01674, Migut.E00397, Migut.D00223, Migut.G00759, Migut.C01379, Migut.E01211, Migut.B00782, Migut.M00679, Migut.N01215, Migut.N02465, Migut.D00992, Migut.K01483, Migut.C00952, Migut.O00610, Migut.B00991, Migut.D00591,
Migut.N00652, Migut.K01377, Migut.M01687, Migut.N00644, Migut.M00642, Migut.M01518, Migut.D02009, Migut.N00170, Migut.A00268, Migut.L01833, Migut.M01710, Migut.L00770, Migut.H00117, Migut.E00136, Migut.N02198, Migut.N02271, Migut.O00235, Migut.C01157, Migut.B01019, Migut.D00514, Migut.N03285, Migut.O00440, Migut.D01023, Migut.F00023, Migut.F00826,
Migut.C00205, Migut.H02030, Migut.H00960, Migut.A01241, Migut.C00948, Migut.B00716, Migut.N00368, Migut.D01445, Migut.G00262, Migut.I00912, Migut.C00045, Migut.N01465, Migut.M01106, Migut.A01205, Migut.L02007, Migut.M01528, Migut.H00579, Migut.N02246, Migut.F02120, Migut.A00756, Migut.E00715, Migut.F01788, Migut.N03003, Migut.L01126, Migut.A00826,
Migut.E01496, Migut.M01216, Migut.F00966, Migut.H01221, Migut.N02430, Migut.H01698, Migut.O00589, Migut.B01238, Migut.N03375, Migut.E00858, Migut.E01251, Migut.M01098, Migut.H01726, Migut.J01033, Migut.J01327, Migut.K00921, Migut.I00040, Migut.N02990, Migut.B00710, Migut.B00243, Migut.B00751, Migut.D01529, Migut.B01608, Migut.E01395, Migut.D00196,
Migut.D00938, Migut.B01377, Migut.H00308, Migut.F01438, Migut.J01830, Migut.D00613, Migut.A01240, Migut.M00973, Migut.B01265, Migut.K00844, Migut.C00787, Migut.D00625, Migut.M01130, Migut.F00104, Migut.N01331, Migut.I00105, Migut.I00256, Migut.H01415, Migut.D01324, Migut.H01153, Migut.N02461, Migut.G00264, Migut.B01829, Migut.F00827, Migut.M01175,
Migut.B00662, Migut.M01653, Migut.N00186, Migut.N01860, Migut.M01903, Migut.M01015, Migut.D01469, Migut.E01540, Migut.N00593, Migut.A00894, Migut.D00305, Migut.I00362, Migut.D01674, Migut.L00673, Migut.M00643, Migut.G00734, Migut.H00508, Migut.J00476, Migut.H00604, Migut.B00290, Migut.K00949, Migut.F00330, Migut.L01382, Migut.H00360, Migut.J00971,
Migut.I00724, Migut.A01147, Migut.L01865, Migut.D01132, Migut.L00532, Migut.J01295, Migut.J01839, Migut.D01492, Migut.I00237, Migut.M02035, Migut.L00450, Migut.B01416, Migut.M01617, Migut.N01574, Migut.H01440, Migut.C00206, Migut.N03055, Migut.N01945, Migut.B00449, Migut.C00845, Migut.N03273, Migut.C00203, Migut.H00402, Migut.M01767, Migut.N00337,
Migut.F00067, Migut.E00408, Migut.N03056, Migut.M00391, Migut.K00755, Migut.M01297, Migut.D00109, Migut.N01239, Migut.D02394, Migut.D02032, Migut.C00015, Migut.F01919, Migut.J00082, Migut.I00861, Migut.F00004, Migut.N00167, Migut.F00278, Migut.D00950, Migut.C00262, Migut.G00070, Migut.D00723, Migut.L01535, Migut.F01622, Migut.H00211, Migut.M00776,
Migut.I01073, Migut.J01311, Migut.D00692, Migut.G00119, Migut.H00400, Migut.N02670, Migut.N02708, Migut.D01268, Migut.E00659, Migut.B00310, Migut.A00200, Migut.G00268, Migut.B01555, Migut.E01356, Migut.D01617, Migut.O00351, Migut.O00588, Migut.N00733, Migut.L01148, Migut.D01892, Migut.L00846, Migut.B01642, Migut.L00109, Migut.N02443, Migut.D02521,
Migut.A01081, Migut.D02369, Migut.E01281, Migut.A00516, Migut.L01320, Migut.H00078, Migut.L00545, Migut.N00717, Migut.O00426, Migut.D00533, Migut.J01777, Migut.J01811, Migut.E00542, Migut.F00765, Migut.H02203, Migut.J01305, Migut.H02309, Migut.G00026, Migut.I00648, Migut.K00578, Migut.E01179, Migut.K00758, Migut.D01578, Migut.L00007, Migut.D00195,
Migut.G01307, Migut.N01224, Migut.M01367, Migut.K01280, Migut.N00724, Migut.C00195, Migut.E00974, Migut.L01805, Migut.K00238, Migut.B01835, Migut.B01418, Migut.J01793, Migut.I00035, Migut.M00185, Migut.N01039, Migut.J01703, Migut.J01776, Migut.L01977, Migut.N00768, Migut.D02408, Migut.N00651, Migut.D00197, Migut.N00862, Migut.B01165, Migut.N03302,
Migut.K00219, Migut.H01219, Migut.F00254, Migut.F01820, Migut.N02310, Migut.J01020, Migut.N02395, Migut.I00909, Migut.J00872, Migut.A01156, Migut.N00089, Migut.E01441, Migut.B00393, Migut.H00738, Migut.G00342, Migut.F00568, Migut.C00155, Migut.K00230, Migut.N00317, Migut.M01688, Migut.N01146, Migut.L00112, Migut.L01388, Migut.K01388, Migut.E01271,
Migut.D01764, Migut.A01010, Migut.K00376, Migut.C01081, Migut.E00424, Migut.H00349, Migut.I00749, Migut.E00591, Migut.C01378, Migut.M01171, Migut.I00779, Migut.D01758, Migut.G00806, Migut.M01740, Migut.N00690, Migut.O00198, Migut.F00791, Migut.H00390, Migut.C00622, Migut.L00704, Migut.D00229, Migut.D02299, Migut.G00907, Migut.I01185, Migut.F00779,
Migut.N01976, Migut.E01022, Migut.N02431, Migut.E01411, Migut.E00568, Migut.I00018, Migut.D01859, Migut.L00580, Migut.C00783, Migut.M01921, Migut.N03303, Migut.K01121, Migut.N03091, Migut.G00017, Migut.D00715, Migut.K00156, Migut.H00409, Migut.O00215, Migut.D00725, Migut.C00918, Migut.J00062, Migut.B01490, Migut.I00602, Migut.L00166, Migut.B00139,
Migut.F00794, Migut.B00210, Migut.N00557, Migut.N02042, Migut.A01200, Migut.H01332, Migut.L02055, Migut.B01558, Migut.B01565, Migut.D00346, Migut.N01617, Migut.M00638, Migut.H02317, Migut.K01043, Migut.H02077, Migut.G00344, Migut.N02466, Migut.B01890, Migut.F02056, Migut.D02368, Migut.E00885, Migut.L01237, Migut.B01370, Migut.H02043, Migut.B01099,
Migut.B00395, Migut.H02388, Migut.A00928, Migut.H02355, Migut.G00820, Migut.N03234, Migut.F01818, Migut.K00458, Migut.C00029, Migut.K00205, Migut.A01220, Migut.I00780, Migut.C00629, Migut.A00828, Migut.D02447, Migut.D02315, Migut.N02833, Migut.C00537, Migut.I01037, Migut.D01886, Migut.J01241, Migut.B01175, Migut.J00915, Migut.J01757, Migut.J00692,
Migut.L00136, Migut.D00592, Migut.L00324, Migut.N01943, Migut.G00953, Migut.C01010, Migut.L01393, Migut.D00019, Migut.C00651, Migut.H01205, Migut.H01916, Migut.M00417, Migut.E00780, Migut.I00134, Migut.B00469, Migut.L01576, Migut.D02454, Migut.J00688, Migut.H01654, Migut.E00511, Migut.N00530, Migut.D01964, Migut.K00048, Migut.N01162, Migut.K00407,
Migut.M00428, Migut.H01403, Migut.H02234, Migut.M01565, Migut.N00771, Migut.M01708, Migut.H01846, Migut.A01196, Migut.J00879, Migut.H01949, Migut.M01476, Migut.H00984, Migut.K00448, Migut.M01599, Migut.G00622, Migut.I00006, Migut.F01840, Migut.F00353, Migut.L00819, Migut.J01580, Migut.F01530, Migut.L00947, Migut.D00798, Migut.B00888, Migut.M01455,
Migut.J00268, Migut.E00194, Migut.C00612, Migut.F01425, Migut.D02533, Migut.H01108, Migut.D00589, Migut.H01918, Migut.H00187, Migut.O00490, Migut.E00200, Migut.J01692, Migut.M00107, Migut.A00227, Migut.M01932, Migut.D01381, Migut.J01766, Migut.G00125, Migut.I00423, Migut.J01155, Migut.H00756, Migut.A00053, Migut.N01105, Migut.J01156, Migut.D02029,
Migut.D01035, Migut.N00045, Migut.D01379, Migut.F00340, Migut.A00960, Migut.F01876, Migut.H00068, Migut.L00552, Migut.H00795, Migut.E00498, Migut.N02807, Migut.C00693, Migut.M00444, Migut.H01481, Migut.D02028, Migut.N03172, Migut.L01058, Migut.L01524, Migut.F01278, Migut.K00074, Migut.N00632, Migut.C00504, Migut.N00450, Migut.L01737, Migut.A01094,
Migut.E00402, Migut.F00524, Migut.G00909, Migut.F01759, Migut.E00655, Migut.G00490, Migut.K01509, Migut.N01737, Migut.L01488, Migut.E00594, Migut.F00274, Migut.M01117, Migut.B00925, Migut.F01731, Migut.H02272, Migut.J00850, Migut.H02257, Migut.O00200, Migut.K00889, Migut.H00658, Migut.L00031, Migut.E00205, Migut.M00485, Migut.B01845, Migut.F00454,
Migut.H01964, Migut.M01174, Migut.A00799, Migut.D00310, Migut.D00596, Migut.O00609, Migut.F00268, Migut.N01152, Migut.H02358, Migut.F01101, Migut.K01040, Migut.M01029, Migut.I00748, Migut.N00598, Migut.D02486, Migut.D00418, Migut.N00459, Migut.H02348, Migut.G00717, Migut.C00041, Migut.N01237, Migut.B00129, Migut.L01728, Migut.M00071, Migut.E01777,
Migut.B01399, Migut.B00351, Migut.C01075, Migut.N03037, Migut.B00447, Migut.N02173, Migut.K00356, Migut.H00611, Migut.N01690, Migut.H00115, Migut.K00406, Migut.N01509, Migut.B01750, Migut.G00084, Migut.E00622, Migut.F01082, Migut.O00339, Migut.L00497, Migut.B00312, Migut.H00280, Migut.D02300, Migut.B01720, Migut.F00775, Migut.J01756, Migut.J00977,
Migut.O00205, Migut.N00783, Migut.D00292, Migut.B01587, Migut.D00526, Migut.J00479, Migut.H00252, Migut.D01611, Migut.M00140, Migut.F01124, Migut.C00157, Migut.N02797, Migut.A00610, Migut.B01782, Migut.E01409, Migut.C00519, Migut.N01512, Migut.N00833, Migut.M00429, Migut.M00138, Migut.F00255, Migut.D00511, Migut.K00699, Migut.D01908, Migut.B01032,
Migut.M00062, Migut.H02486, Migut.B00471, Migut.M00309, Migut.N00669, Migut.I00217, Migut.L01425, Migut.F00198, Migut.H00594, Migut.B00943, Migut.N02837, Migut.M00082, Migut.F00137, Migut.K01228, Migut.N00762, Migut.N00798, Migut.H01929, Migut.J00793, Migut.F02118, Migut.N03258, Migut.K01079, Migut.N02321, Migut.D01269, Migut.D01100, Migut.B00203,
Migut.O00179, Migut.J00752, Migut.L01823, Migut.B01596, Migut.J01096, Migut.I00051, Migut.O00326, Migut.J01532, Migut.J00592, Migut.K01281, Migut.M00319, Migut.B00288, Migut.N02808, Migut.C01167, Migut.K01421, Migut.E00492, Migut.C00164, Migut.D02342, Migut.C00662, Migut.M01378, Migut.J01290, Migut.N01835, Migut.A00370, Migut.L01987, Migut.F01529,
Migut.H02448, Migut.N00135, Migut.E00851, Migut.A00711, Migut.B01512, Migut.C01210, Migut.I00448, Migut.L00295, Migut.N01633, Migut.F00464, Migut.M01116, Migut.F01635, Migut.B00645, Migut.A00921, Migut.G00064, Migut.F00688, Migut.B01493, Migut.I00564, Migut.J00908, Migut.D00966, Migut.N00923, Migut.G00367, Migut.C01102, Migut.F00774, Migut.H00669,
Migut.I00248, Migut.N02194, Migut.B00407, Migut.F00734, Migut.C00204, Migut.I00569, Migut.F00133, Migut.K01380, Migut.M01204, Migut.N02638, Migut.N00653, Migut.J00845, Migut.I00434, Migut.I00231, Migut.H00491, Migut.B01423, Migut.M00424, Migut.F00119, Migut.C00199, Migut.I00235, Migut.K01470, Migut.B00245, Migut.J00604, Migut.K01277, Migut.B00761,
Migut.N01216, Migut.N00628, Migut.J00373, Migut.C00828, Migut.M00306, Migut.E01584, Migut.H00076, Migut.C00743, Migut.C00532, Migut.J00158, Migut.M00612, Migut.E00962, Migut.C01227, Migut.B01651, Migut.H01152, Migut.L01526, Migut.N02177, Migut.F00706, Migut.E01331

Targets with a motif in a conserved element (1206):
Migut.N02044, Migut.G00276, Migut.A00652, Migut.B01537, Migut.N02696, Migut.G00303, Migut.E00587, Migut.H00990, Migut.G00573, Migut.D02459, Migut.H01572, Migut.M00311, Migut.D00228, Migut.C01397, Migut.L00582, Migut.F00870, Migut.H01200, Migut.J01136, Migut.E01124, Migut.J00998, Migut.H01558, Migut.G00259, Migut.B00591, Migut.D01086, Migut.K00018,
Migut.C01228, Migut.M00511, Migut.N02714, Migut.N01365, Migut.K00724, Migut.B00623, Migut.I00474, Migut.E00853, Migut.L01162, Migut.J00849, Migut.L00782, Migut.E00843, Migut.N00550, Migut.M00477, Migut.N00065, Migut.N02437, Migut.N03281, Migut.D00734, Migut.C00633, Migut.M00142, Migut.H01022, Migut.H00312, Migut.M01621, Migut.F00121, Migut.B00558,
Migut.D02222, Migut.I00241, Migut.C01113, Migut.J01345, Migut.B00832, Migut.D00107, Migut.D02083, Migut.M00576, Migut.F01800, Migut.F01859, Migut.E00845, Migut.I00567, Migut.N03322, Migut.J00439, Migut.N02123, Migut.K00308, Migut.L01656, Migut.A01109, Migut.K01048, Migut.H02120, Migut.J01687, Migut.N02710, Migut.I01216, Migut.J01545, Migut.H01274,
Migut.B00102, Migut.N02631, Migut.H00538, Migut.D00493, Migut.E00420, Migut.D01999, Migut.C01275, Migut.D00013, Migut.L01683, Migut.K00115, Migut.H02482, Migut.O00210, Migut.M01326, Migut.N00265, Migut.F00014, Migut.C00897, Migut.H01509, Migut.D02159, Migut.A00042, Migut.C00937, Migut.F00276, Migut.K00335, Migut.I00708, Migut.M00315, Migut.B01438,
Migut.K01044, Migut.K00734, Migut.J00190, Migut.H01094, Migut.J00057, Migut.H01400, Migut.F00792, Migut.G00512, Migut.B00881, Migut.D02569, Migut.A00986, Migut.M00607, Migut.C00059, Migut.G00900, Migut.M00240, Migut.F00698, Migut.C01031, Migut.C00778, Migut.D02052, Migut.F00697, Migut.I00656, Migut.F01093, Migut.H00852, Migut.H00322, Migut.B00880,
Migut.H02437, Migut.J01818, Migut.K00615, Migut.J00787, Migut.A01060, Migut.G00902, Migut.N01933, Migut.H02249, Migut.L01649, Migut.H00484, Migut.H00478, Migut.J00545, Migut.E00501, Migut.F00636, Migut.B01411, Migut.B01000, Migut.L01415, Migut.D02296, Migut.A00301, Migut.G00127, Migut.N03148, Migut.J01369, Migut.B00342, Migut.L00886, Migut.A00214,
Migut.F00164, Migut.M00122, Migut.H00157, Migut.J00405, Migut.H01941, Migut.M01055, Migut.N00416, Migut.D01601, Migut.H00653, Migut.H00242, Migut.N01275, Migut.M01234, Migut.L00244, Migut.N00318, Migut.D01024, Migut.M00436, Migut.K00470, Migut.D00773, Migut.F01133, Migut.M00320, Migut.K01137, Migut.B00315, Migut.C00303, Migut.J00387, Migut.N00128,
Migut.C00808, Migut.C01061, Migut.K00863, Migut.N01121, Migut.C00411, Migut.N02931, Migut.N02452, Migut.I01197, Migut.D00601, Migut.K00053, Migut.E00413, Migut.O00564, Migut.B01482, Migut.G00394, Migut.N01513, Migut.N01942, Migut.N02831, Migut.N01649, Migut.D00828, Migut.H01859, Migut.D01829, Migut.A00502, Migut.D01690, Migut.D02340, Migut.N02828,
Migut.G00499, Migut.N02751, Migut.E01227, Migut.N02697, Migut.H01606, Migut.M00903, Migut.N01081, Migut.F00693, Migut.N03187, Migut.K01057, Migut.E00735, Migut.D00062, Migut.H02364, Migut.N02610, Migut.O00192, Migut.D00239, Migut.F01536, Migut.L01065, Migut.A00613, Migut.B01319, Migut.J00640, Migut.E00403, Migut.F00577, Migut.M00317, Migut.O00278,
Migut.M01562, Migut.F00130, Migut.B01400, Migut.D00144, Migut.D02136, Migut.B01156, Migut.N00643, Migut.F00876, Migut.O00573, Migut.F00547, Migut.K00687, Migut.D00012, Migut.K00183, Migut.H00432, Migut.B01506, Migut.I00883, Migut.I00263, Migut.M00124, Migut.N01279, Migut.C01307, Migut.D02063, Migut.M00149, Migut.H01760, Migut.N01703, Migut.H01007,
Migut.M00454, Migut.H00566, Migut.H01477, Migut.E01796, Migut.H01778, Migut.J00441, Migut.D02025, Migut.D02327, Migut.F00838, Migut.J00407, Migut.G00158, Migut.G00894, Migut.H01026, Migut.D00676, Migut.L01619, Migut.I00108, Migut.M00886, Migut.D00457, Migut.E01684, Migut.B01067, Migut.L01378, Migut.C00404, Migut.D00411, Migut.D01986, Migut.D01138,
Migut.K01145, Migut.J01030, Migut.F01686, Migut.D02425, Migut.B01402, Migut.N02012, Migut.D00820, Migut.H00483, Migut.I01087, Migut.H01601, Migut.I00897, Migut.G00150, Migut.K00014, Migut.K00176, Migut.C00980, Migut.O00424, Migut.O00582, Migut.A00880, Migut.J01737, Migut.H01804, Migut.F00452, Migut.D02512, Migut.E01381, Migut.F00956, Migut.L00719,
Migut.M00946, Migut.B00826, Migut.G00109, Migut.L01835, Migut.A00752, Migut.J00788, Migut.D02504, Migut.C00236, Migut.F00126, Migut.L00049, Migut.F00366, Migut.D00151, Migut.C00412, Migut.N02725, Migut.L00373, Migut.N02995, Migut.A01114, Migut.K00272, Migut.E00939, Migut.N00453, Migut.J00430, Migut.J00794, Migut.N00525, Migut.G00584, Migut.L00520,
Migut.A00830, Migut.H01650, Migut.O00450, Migut.C00855, Migut.A00039, Migut.C00678, Migut.L00718, Migut.H02055, Migut.B01424, Migut.B01215, Migut.K00117, Migut.J01595, Migut.N03328, Migut.B00651, Migut.L00639, Migut.D00352, Migut.B00118, Migut.G00899, Migut.N00225, Migut.I00182, Migut.E00073, Migut.K01141, Migut.D00273, Migut.D01037, Migut.C00903,
Migut.N00546, Migut.D01139, Migut.L01365, Migut.D01993, Migut.L01766, Migut.E01595, Migut.N00287, Migut.N00711, Migut.F01783, Migut.L00652, Migut.N03112, Migut.D00376, Migut.E00802, Migut.E00238, Migut.L00443, Migut.H00233, Migut.M00836, Migut.C00552, Migut.F01752, Migut.D00031, Migut.F01961, Migut.G00890, Migut.O00224, Migut.M01709, Migut.O00005,
Migut.N00150, Migut.L01916, Migut.C00544, Migut.E00592, Migut.K00453, Migut.M01468, Migut.B01241, Migut.L00445, Migut.M00025, Migut.A00839, Migut.F01815, Migut.N02640, Migut.G00180, Migut.N01169, Migut.F01092, Migut.E01420, Migut.C00981, Migut.N02754, Migut.M01923, Migut.E01565, Migut.H00724, Migut.M01225, Migut.H02327, Migut.J01219, Migut.M01963,
Migut.L01511, Migut.N01664, Migut.H00851, Migut.N01864, Migut.C00796, Migut.K00015, Migut.B00684, Migut.D01264, Migut.L00613, Migut.L01641, Migut.D00027, Migut.J01314, Migut.L01390, Migut.H01703, Migut.C00905, Migut.H01387, Migut.J00724, Migut.M01626, Migut.N00071, Migut.J01856, Migut.K00580, Migut.N01444, Migut.G00086, Migut.M00919, Migut.J00978,
Migut.C00814, Migut.I01132, Migut.M00799, Migut.M01742, Migut.G00718, Migut.D01823, Migut.D01017, Migut.E00069, Migut.L01826, Migut.B00345, Migut.M01738, Migut.N00192, Migut.H00666, Migut.L00214, Migut.A00624, Migut.D00680, Migut.F01683, Migut.O00263, Migut.H01528, Migut.B00581, Migut.M01443, Migut.A00173, Migut.N00519, Migut.D01895, Migut.N00911,
Migut.B00461, Migut.J01602, Migut.E00699, Migut.H01754, Migut.J00916, Migut.G01189, Migut.B00389, Migut.G00408, Migut.B01197, Migut.I00076, Migut.L00318, Migut.K00075, Migut.M00262, Migut.F00788, Migut.L02008, Migut.H01132, Migut.A01228, Migut.I00493, Migut.F01280, Migut.D01169, Migut.B01532, Migut.C00234, Migut.N02168, Migut.C00791, Migut.M01525,
Migut.D00375, Migut.E01371, Migut.L01985, Migut.F00432, Migut.O00597, Migut.C00490, Migut.N00471, Migut.F00230, Migut.N02958, Migut.L00521, Migut.A01237, Migut.G00656, Migut.I00196, Migut.N00300, Migut.K01515, Migut.E00525, Migut.E01160, Migut.O00434, Migut.L00370, Migut.C00848, Migut.C00039, Migut.F00227, Migut.F00421, Migut.H01119, Migut.D00341,
Migut.A00390, Migut.N01829, Migut.I00910, Migut.N01865, Migut.H00310, Migut.H01023, Migut.N03272, Migut.D00420, Migut.B01454, Migut.H01876, Migut.K01283, Migut.J00589, Migut.G00861, Migut.A00386, Migut.N02875, Migut.E01475, Migut.B00436, Migut.L00182, Migut.K01466, Migut.I00555, Migut.F00183, Migut.N00521, Migut.I00593, Migut.K00528, Migut.J01684,
Migut.G00124, Migut.I01067, Migut.B01511, Migut.K00785, Migut.K00468, Migut.J00559, Migut.F00683, Migut.N01094, Migut.L01945, Migut.F02054, Migut.K00897, Migut.H01260, Migut.F00257, Migut.B00493, Migut.O00312, Migut.H01881, Migut.D01276, Migut.N00415, Migut.F00425, Migut.M00640, Migut.A00180, Migut.G00445, Migut.H02369, Migut.E01196, Migut.L01354,
Migut.N01247, Migut.F01076, Migut.B00385, Migut.A00300, Migut.E01651, Migut.J00728, Migut.E01260, Migut.H00602, Migut.H00174, Migut.K00622, Migut.H00362, Migut.K00136, Migut.K00833, Migut.G00242, Migut.K00517, Migut.J00099, Migut.I00693, Migut.J01232, Migut.L00296, Migut.L01016, Migut.I00566, Migut.N02689, Migut.N02911, Migut.C00738, Migut.I01201,
Migut.L00414, Migut.N00184, Migut.N02620, Migut.I00519, Migut.E01279, Migut.D01942, Migut.N03190, Migut.N02380, Migut.N02140, Migut.D00460, Migut.K01443, Migut.H00551, Migut.F00373, Migut.M01659, Migut.K00471, Migut.H01556, Migut.J01655, Migut.N03257, Migut.I00074, Migut.G00155, Migut.F01664, Migut.D00491, Migut.L01282, Migut.L00516, Migut.H00482,
Migut.I00782, Migut.G00376, Migut.F02074, Migut.E01582, Migut.D01396, Migut.J00238, Migut.G00339, Migut.D01760, Migut.M00063, Migut.F01086, Migut.H01244, Migut.K01452, Migut.I01056, Migut.B01376, Migut.H00103, Migut.B00562, Migut.K01288, Migut.E00672, Migut.N02090, Migut.K01041, Migut.L00671, Migut.G00660, Migut.N00770, Migut.G00316, Migut.E01679,
Migut.H00540, Migut.H01844, Migut.D00030, Migut.E00657, Migut.C00858, Migut.N03137, Migut.G00476, Migut.N01723, Migut.A01100, Migut.I01191, Migut.A00842, Migut.H01162, Migut.H00901, Migut.C00531, Migut.I00406, Migut.H00982, Migut.N00455, Migut.H02462, Migut.J01859, Migut.A00477, Migut.E00671, Migut.F01857, Migut.A00788, Migut.N00030, Migut.N01659,
Migut.N00753, Migut.L01821, Migut.D02210, Migut.E01529, Migut.K00856, Migut.M00926, Migut.N02020, Migut.O00024, Migut.K00766, Migut.K00437, Migut.H00398, Migut.H00647, Migut.J00528, Migut.D01071, Migut.I00747, Migut.K00586, Migut.D01397, Migut.H00769, Migut.D01236, Migut.J00591, Migut.A00090, Migut.A01125, Migut.B00793, Migut.L01013, Migut.A01221,
Migut.O00574, Migut.H00379, Migut.A00199, Migut.L00048, Migut.D00381, Migut.D00758, Migut.B00598, Migut.N02154, Migut.K00038, Migut.I00913, Migut.J00637, Migut.L00975, Migut.N00457, Migut.M00421, Migut.N01468, Migut.N01771, Migut.M00030, Migut.I00229, Migut.N03065, Migut.N01896, Migut.A00973, Migut.H01426, Migut.G00493, Migut.B01705, Migut.J00719,
Migut.H01923, Migut.H00864, Migut.G00572, Migut.E01528, Migut.F00450, Migut.C00632, Migut.M00341, Migut.O00076, Migut.L00672, Migut.E01147, Migut.N01051, Migut.N02503, Migut.N03043, Migut.D02049, Migut.L00364, Migut.J00902, Migut.E00901, Migut.J00317, Migut.E00686, Migut.A00049, Migut.D01595, Migut.F00277, Migut.H00024, Migut.D02178, Migut.N01311,
Migut.A00936, Migut.G00555, Migut.N01095, Migut.F00866, Migut.G00913, Migut.J00443, Migut.J00436, Migut.N01596, Migut.O00616, Migut.G00187, Migut.B00291, Migut.N00922, Migut.L00691, Migut.E01761, Migut.K00057, Migut.H00446, Migut.H00232, Migut.I00174, Migut.B00075, Migut.M01989, Migut.C01276, Migut.N01411, Migut.C00786, Migut.G00354, Migut.H01334,
Migut.E00071, Migut.K00089, Migut.F00163, Migut.L01815, Migut.M01013, Migut.A00061, Migut.E01637, Migut.E00781, Migut.F02108, Migut.M00636, Migut.N01830, Migut.B01220, Migut.H01319, Migut.J00599, Migut.H00631, Migut.L00473, Migut.I00533, Migut.N02053, Migut.M00645, Migut.I00696, Migut.H01117, Migut.A00648, Migut.N03321, Migut.J01038, Migut.B00473,
Migut.F01000, Migut.B01783, Migut.N00296, Migut.D01108, Migut.M00088, Migut.O00150, Migut.L00509, Migut.B00100, Migut.C01341, Migut.D00577, Migut.H00343, Migut.D02294, Migut.N00859, Migut.E01273, Migut.L00579, Migut.M01428, Migut.A01107, Migut.I00683, Migut.C00687, Migut.O00304, Migut.B00230, Migut.J00357, Migut.D00605, Migut.B01456, Migut.G00350,
Migut.G00914, Migut.D02478, Migut.M00920, Migut.E00110, Migut.M01956, Migut.G00170, Migut.H00785, Migut.H00411, Migut.C00090, Migut.L01588, Migut.D02348, Migut.M01414, Migut.H00158, Migut.J00260, Migut.N03260, Migut.L01575, Migut.F00591, Migut.B00453, Migut.D00136, Migut.E00576, Migut.L01834, Migut.H01965, Migut.N02684, Migut.E01207, Migut.N01174,
Migut.C00327, Migut.F01551, Migut.A00330, Migut.E00203, Migut.F01698, Migut.J00623, Migut.J01758, Migut.E00367, Migut.N02551, Migut.D01253, Migut.J01467, Migut.H01976, Migut.N00473, Migut.N00763, Migut.L01357, Migut.H02151, Migut.H02515, Migut.H01024, Migut.E00369, Migut.L01512, Migut.N00472, Migut.L00502, Migut.B01515, Migut.G00131, Migut.D01452,
Migut.E00980, Migut.L01793, Migut.N01479, Migut.G01285, Migut.E00630, Migut.M00887, Migut.D00670, Migut.E00092, Migut.M00472, Migut.B01084, Migut.N02957, Migut.E01671, Migut.O00474, Migut.H02380, Migut.L01313, Migut.E00482, Migut.N00081, Migut.G01305, Migut.A00693, Migut.D02278, Migut.J01782, Migut.L01385, Migut.D00767, Migut.F01771, Migut.C00904,
Migut.H01992, Migut.D02214, Migut.G00492, Migut.D02229, Migut.A00720, Migut.K01473, Migut.D00934, Migut.D00559, Migut.J00273, Migut.K01392, Migut.N01555, Migut.J00842, Migut.G00230, Migut.A00585, Migut.D00721, Migut.H00701, Migut.M00916, Migut.L01877, Migut.B01072, Migut.L00539, Migut.I00243, Migut.J01326, Migut.C00562, Migut.E00975, Migut.E01716,
Migut.M01319, Migut.L00765, Migut.H02075, Migut.M00774, Migut.N01209, Migut.O00335, Migut.K00096, Migut.C00169, Migut.C00960, Migut.I00219, Migut.E00099, Migut.A00095, Migut.H00415, Migut.C01099, Migut.M01304, Migut.N02298, Migut.N01294, Migut.N01717, Migut.N00721, Migut.E01564, Migut.L00888, Migut.H00677, Migut.F00071, Migut.E00220, Migut.M01885,
Migut.O00400, Migut.N01185, Migut.F01087, Migut.F00228, Migut.B00810, Migut.K00754, Migut.K00627, Migut.M01670, Migut.C01129, Migut.D02064, Migut.J00866, Migut.G01331, Migut.B00615, Migut.F01473, Migut.F01125, Migut.C00351, Migut.F00100, Migut.L00243, Migut.F00681, Migut.J01847, Migut.N00196, Migut.L00933, Migut.F00506, Migut.H01827, Migut.J01443,
Migut.M01475, Migut.E01015, Migut.M01976, Migut.I00734, Migut.M01711, Migut.J01422, Migut.K01010, Migut.J01051, Migut.O00428, Migut.M00914, Migut.H00526, Migut.J00409, Migut.E00306, Migut.M01097, Migut.O00568, Migut.N00212, Migut.J00986, Migut.H01158, Migut.L01373, Migut.N00402, Migut.N01263, Migut.M00729, Migut.L00821, Migut.G00288, Migut.E00724,
Migut.L01392, Migut.F00701, Migut.L01594, Migut.F00599, Migut.H00209, Migut.H02377, Migut.M00547, Migut.J00914, Migut.E01169, Migut.F01006, Migut.H02516, Migut.B00688, Migut.A00552, Migut.D00026, Migut.M00716, Migut.E00942, Migut.B00786, Migut.B00800, Migut.F00620, Migut.F01521, Migut.H02463, Migut.I00751, Migut.E00133, Migut.M00115, Migut.L00344,
Migut.M00598, Migut.K00264, Migut.J00059, Migut.L00496, Migut.H01607, Migut.F01070, Migut.D00573, Migut.J01476, Migut.L00498, Migut.L01761, Migut.K00083, Migut.M00089, Migut.H02266, Migut.A00147, Migut.K00552, Migut.N01744, Migut.L00100, Migut.J01855, Migut.N01644, Migut.K00145, Migut.L01160, Migut.H02514, Migut.F01381, Migut.N01834, Migut.M00988,
Migut.D02319, Migut.F00567, Migut.N00183, Migut.A00215, Migut.M01925, Migut.G00317, Migut.I00549, Migut.N03191, Migut.D00634, Migut.L02043, Migut.M01433, Migut.D00459, Migut.M00314, Migut.D00562, Migut.M01824, Migut.N03162, Migut.J01609, Migut.A00146, Migut.H02395, Migut.J01444, Migut.D00105, Migut.N00420, Migut.D02008, Migut.O00112, Migut.H01847,
Migut.D00724, Migut.M01507, Migut.C00898, Migut.J00047, Migut.L01738, Migut.N01987, Migut.E01731, Migut.F00619, Migut.J01468, Migut.I00682, Migut.B00368, Migut.L00152, Migut.N00031, Migut.O00347, Migut.G01234, Migut.D02389, Migut.M00668, Migut.N01822, Migut.B01905, Migut.L02048, Migut.M01332, Migut.J01660, Migut.M00768, Migut.K01156, Migut.L01079,
Migut.B01821, Migut.L00909, Migut.G00366, Migut.K00229, Migut.H01517, Migut.L00759, Migut.G00019, Migut.K00735, Migut.K00543, Migut.D01581, Migut.B01064, Migut.F00586, Migut.A01245, Migut.F00295, Migut.L01816, Migut.C00216, Migut.G00453, Migut.H02320, Migut.C00699, Migut.C01231, Migut.A00597, Migut.M01540, Migut.E01715, Migut.H00792, Migut.K01018,
Migut.F00836, Migut.C01050, Migut.N00879, Migut.H00571, Migut.D00740, Migut.G00673, Migut.E01408, Migut.D01710, Migut.E00304, Migut.F01702, Migut.N00434, Migut.B01666, Migut.H01078, Migut.D02162, Migut.D01047, Migut.E01007, Migut.B00518, Migut.B01166, Migut.K01440, Migut.O00599, Migut.D01450, Migut.E00696, Migut.J01670, Migut.D00696, Migut.K01297,
Migut.O00439, Migut.H00014, Migut.K01054, Migut.D00451, Migut.G01220, Migut.J00832, Migut.M01992, Migut.E01533, Migut.B01650, Migut.J00750, Migut.H02170, Migut.I00580, Migut.D02543, Migut.N00619, Migut.B01066, Migut.H01118, Migut.N01423, Migut.F01614, Migut.K00405, Migut.N01535, Migut.D00222, Migut.I01051, Migut.D00655, Migut.G00389, Migut.D02350,
Migut.J01695, Migut.E01156, Migut.H00863, Migut.H00660, Migut.B01514, Migut.J01099, Migut.H00234, Migut.C00667, Migut.L01615, Migut.E00186, Migut.A00145, Migut.M00053, Migut.H02375, Migut.N00944, Migut.M00795, Migut.G00123, Migut.M00296, Migut.L00302, Migut.N00513, Migut.D02381, Migut.D01137, Migut.N01483, Migut.H02521, Migut.H00173, Migut.N03218,
Migut.D01630, Migut.F00940, Migut.E01386, Migut.G00646, Migut.G00422, Migut.L01548, Migut.M00159, Migut.E00642, Migut.E01014, Migut.M01121, Migut.E00662, Migut.N01863, Migut.A00854, Migut.I00272, Migut.G00760, Migut.G00630, Migut.K00827, Migut.D01190, Migut.K00162, Migut.K00310, Migut.D01223, Migut.N03232, Migut.K00325, Migut.C00959, Migut.N02392,
Migut.F00097, Migut.N00637, Migut.J01374, Migut.J01477, Migut.L01653, Migut.O00603
